Pathway: Starch and sucrose metabolism - Cardiocondyla obscurior
KEGG pathway cobs00500
Organism: Cardiocondyla obscurior (Eukaryotes > Animals > Insects > Hymenoptera)
Projected from a reference pathway through KEGG orthologs, so not all of it need apply to this organism.
Only part of this genome's gene assignments is listed here.
Class: Metabolism > Carbohydrate metabolism

## Glycogen biosynthesis, glucose-1P => glycogen/starch (module M00854, complete in this genome)
Step 1: D-Glucose 1-phosphate => UDP-glucose. UTP + D-Glucose 1-phosphate <=> Diphosphate + UDP-glucose (R00289, EC 2.7.7.9). Catalysed by UTP--glucose-1-phosphate uridylyltransferase: Ugp (139104406).
Step 2: UDP-glucose => Amylose. UDP-glucose + Amylose <=> UDP + Amylose (R00292, EC 2.4.1.11). Catalysed by glycogen synthase: Glys (139102540); glycogenin: Gyg (139105690).
Step 3: From the substrate of step 1: D-Glucose 1-phosphate => ADP-glucose. Reaction R00948.
Step 4: ADP-glucose => Amylose. Reaction R02421.
Step 5: Amylose <=> Starch (R02110, EC 2.4.1.18). Catalysed by 1,4-alpha-glucan branching enzyme: Agbe (139105576).

## Glycogen degradation, glycogen => glucose-6P (module M00855, complete in this genome)
Step 1: Starch => D-Glucose 1-phosphate. Starch + Orthophosphate <=> Amylose + D-Glucose 1-phosphate (R02111, EC 2.4.1.1). Catalysed by glycogen phosphorylase: Glyp (139105538); glycogen debranching enzyme: 139103286.
Step 2: D-Glucose 1-phosphate <=> D-Glucose 6-phosphate (R08639, EC 5.4.2.2). Catalysed by phosphoglucomutase: Pgm1 (139113365).

## Further reactions
D-Glucose => D-Glucose 6-phosphate. ATP + D-Glucose <=> ADP + D-Glucose 6-phosphate (R00299, EC 2.7.1.1). Catalysed by hexokinase: 139107871, Hex-a (139108031).
alpha,alpha-Trehalose => D-Glucose. alpha,alpha-Trehalose + H2O <=> 2 D-Glucose (R00010, EC 3.2.1.28). Catalysed by alpha,alpha-trehalase: 139107035.
D-Glucose 6-phosphate <=> D-Fructose 6-phosphate (R00771, EC 5.3.1.9). Catalysed by glucose-6-phosphate isomerase: Pgi (139101151).
UDP-glucose + D-Glucose 6-phosphate => alpha,alpha'-Trehalose 6-phosphate. UDP-glucose + alpha-D-Glucose 6-phosphate <=> UDP + alpha,alpha'-Trehalose 6-phosphate (R02737, EC 2.4.1.15). Catalysed by trehalose 6-phosphate synthase/phosphatase: Tps1 (139104095).
alpha,alpha'-Trehalose 6-phosphate => alpha,alpha-Trehalose. alpha,alpha'-Trehalose 6-phosphate + H2O <=> alpha,alpha-Trehalose + Orthophosphate (R02778, EC 3.1.3.12). Catalysed by trehalose 6-phosphate synthase/phosphatase: Tps1.
Cellulose => Cellodextrin. Cellulose + H2O <=> Cellulose + Cellodextrin (R11307, EC 3.2.1.4). Catalysed by endoglucanase: 139112091.
Cellodextrin <=> Cellobiose (R11308, EC 3.2.1.4). Catalysed by endoglucanase: 139112091.
Maltose => D-Glucose. Maltose + H2O <=> 2 D-Glucose (R00028, EC 3.2.1.20). Catalysed by alpha-glucosidase: Hbg3 (139101856), Hbg2 (139113362); lysosomal alpha-glucosidase: 139104596.
Sucrose => D-Glucose + D-Fructose. Sucrose + H2O <=> D-Fructose + D-Glucose (R00801, EC 3.2.1.20). Catalysed by alpha-glucosidase: Hbg3, Hbg2; lysosomal alpha-glucosidase: 139104596.
D-Fructose => D-Fructose 6-phosphate. ATP + D-Fructose <=> ADP + D-Fructose 6-phosphate (R00760, EC 2.7.1.1). Catalysed by hexokinase: 139107871, Hex-a.

## Other genes on the map
Pgm2a (139112272): phosphoglucomutase / phosphopentomutase [K15779; EC 5.4.2.2, 5.4.2.7]

## Modules complete in this genome
Glycogen degradation, glycogen => glucose-6P (M00855)
Glycogen biosynthesis, glucose-1P => glycogen/starch (M00854)
